A KEGG organism pathway
Organism: Stenotrophomonas acidaminiphila (Prokaryotes > Bacteria > other Gammaproteobacteria > Stenotrophomonas)
Derived from the reference map by orthology, which does not show that the pathway is active here.

Reaction sequence 1
1) L-Glutamate => L-Glutamyl-tRNA(Glu). tRNA(Glu) + L-Glutamate + ATP <=> L-Glutamyl-tRNA(Glu) + Diphosphate + AMP (R05578, EC 6.1.1.17). Catalysed by glutamyl-tRNA synthetase: gltX (AOT14_25440).
2) L-Glutamyl-tRNA(Glu) => (S)-4-Amino-5-oxopentanoate. L-Glutamyl-tRNA(Glu) + NADPH + H+ <=> (S)-4-Amino-5-oxopentanoate + tRNA(Glu) + NADP+ (R04109, EC 1.2.1.70). Catalysed by glutamyl-tRNA reductase: hemA (AOT14_08250).
3) (S)-4-Amino-5-oxopentanoate => 5-Aminolevulinate. 5-Aminolevulinate <=> (S)-4-Amino-5-oxopentanoate (R02272, EC 5.4.3.8). Catalysed by glutamate-1-semialdehyde 2,1-aminomutase: hemL (AOT14_28620).
4) 5-Aminolevulinate => Porphobilinogen. 2 5-Aminolevulinate <=> Porphobilinogen + 2 H2O (R00036, EC 4.2.1.24). Catalysed by porphobilinogen synthase: hemB (AOT14_35300).
5) Porphobilinogen => Hydroxymethylbilane. 4 Porphobilinogen + H2O <=> Hydroxymethylbilane + 4 Ammonia (R00084, EC 2.5.1.61). Catalysed by hydroxymethylbilane synthase: hemC (AOT14_06500).
6) Hydroxymethylbilane => Uroporphyrinogen III. Hydroxymethylbilane <=> Uroporphyrinogen III + H2O (R03165, EC 4.2.1.75). Catalysed by uroporphyrinogen-III synthase: hemD (AOT14_04170).
7) Uroporphyrinogen III => Coproporphyrinogen III. Uroporphyrinogen III <=> Coproporphyrinogen III + 4 CO2 (R03197, EC 4.1.1.37). Catalysed by uroporphyrinogen decarboxylase: hemE (AOT14_26330).
8) Coproporphyrinogen III => Protoporphyrinogen IX. Coproporphyrinogen III + Oxygen <=> Protoporphyrinogen IX + 2 CO2 + 2 H2O (R03220, EC 1.3.3.3). Catalysed by coproporphyrinogen III oxidase: hemF (AOT14_35900). Alternatively: Coproporphyrinogen III + 2 S-Adenosyl-L-methionine <=> Protoporphyrinogen IX + 2 CO2 + 2 L-Methionine + 2 5'-Deoxyadenosine (R06895, EC 1.3.98.3). Catalysed by oxygen-independent coproporphyrinogen III oxidase: hemN_1 (AOT14_14390), hemN_3 (AOT14_33530).
9) Protoporphyrinogen IX => Protoporphyrin. Protoporphyrinogen IX + 3 Acceptor <=> Protoporphyrin + 3 Reduced acceptor (R12605, EC 1.3.99.-). Catalysed by protoporphyrinogen IX oxidase: AOT14_24970.
10) Protoporphyrin => Heme. Protoporphyrin + Fe2+ <=> Heme + 2 H+ (R00310, EC 4.98.1.1). Catalysed by protoporphyrin/coproporphyrin ferrochelatase: hemH (AOT14_36780).

Reaction sequence 2
1) L-Glutamyl-tRNA(Glu) => (S)-4-Amino-5-oxopentanoate. Reaction R04109 (hemA), as in step 2 of reaction sequence 1.
2) (S)-4-Amino-5-oxopentanoate => 5-Aminolevulinate. Reaction R02272 (hemL), as in step 3 of reaction sequence 1.
3) 5-Aminolevulinate => Porphobilinogen. Reaction R00036 (hemB), as in step 4 of reaction sequence 1.
4) Porphobilinogen => Hydroxymethylbilane. Reaction R00084 (hemC), as in step 5 of reaction sequence 1.
5) Hydroxymethylbilane => Uroporphyrinogen III. Reaction R03165 (hemD), as in step 6 of reaction sequence 1.
6) Uroporphyrinogen III => Precorrin 2. 2 S-Adenosyl-L-methionine + Uroporphyrinogen III <=> 2 S-Adenosyl-L-homocysteine + Precorrin 2 (R03194, EC 2.1.1.107). Catalysed by uroporphyrin-III C-methyltransferase / precorrin-2 dehydrogenase / sirohydrochlorin ferrochelatase: cysG (AOT14_27930); uroporphyrin-III C-methyltransferase: AOT14_04160.
7) Precorrin 2 => Sirohydrochlorin. Precorrin 2 + NAD+ <=> Sirohydrochlorin + NADH + H+ (R03947, EC 1.3.1.76). Catalysed by uroporphyrin-III C-methyltransferase / precorrin-2 dehydrogenase / sirohydrochlorin ferrochelatase: cysG.
8) Sirohydrochlorin => Siroheme. Siroheme + 2 H+ <=> Fe2+ + Sirohydrochlorin (R02864, EC 4.99.1.4). Catalysed by uroporphyrin-III C-methyltransferase / precorrin-2 dehydrogenase / sirohydrochlorin ferrochelatase: cysG.

Further reactions
Hydrogenobyrinate a,c diamide => Cob(II)yrinate a,c diamide. Hydrogenobyrinate a,c diamide + Cobalt ion + ATP + H2O <=> Cob(II)yrinate a,c diamide + Orthophosphate + ADP + H+ (R05227, EC 6.6.1.2). Catalysed by cobaltochelatase CobN: cobN (AOT14_36090), AOT14_37100.
Cob(II)yrinate a,c diamide => Adenosyl cobyrinate a,c diamide. 2 ATP + 2 Cob(II)yrinate a,c diamide + [Reduced NADPH---hemoprotein reductase] <=> 2 Triphosphate + 2 Adenosyl cobyrinate a,c diamide + [Oxidized NADPH---hemoprotein reductase] (R12184, EC 2.5.1.17). Catalysed by cob(I)alamin adenosyltransferase: AOT14_29410.
Dimethylbenzimidazole => N1-(5-Phospho-alpha-D-ribosyl)-5,6-dimethylbenzimidazole. Nicotinate D-ribonucleotide + Dimethylbenzimidazole <=> Nicotinate + N1-(5-Phospho-alpha-D-ribosyl)-5,6-dimethylbenzimidazole + H+ (R04148, EC 2.4.2.21). Catalysed by nicotinate-nucleotide--dimethylbenzimidazole phosphoribosyltransferase: cobT (AOT14_05910).
N1-(5-Phospho-alpha-D-ribosyl)-5,6-dimethylbenzimidazole => alpha-Ribazole. N1-(5-Phospho-alpha-D-ribosyl)-5,6-dimethylbenzimidazole + H2O <=> alpha-Ribazole + Orthophosphate (R04594, EC 3.1.3.73). Catalysed by alpha-ribazole phosphatase: AOT14_05920.
Adenosine-GDP-cobinamide + alpha-Ribazole => Cobamide coenzyme. Cobamide coenzyme + GMP <=> Adenosine-GDP-cobinamide + alpha-Ribazole (R05223, EC 2.7.8.26). Catalysed by adenosylcobinamide-GDP ribazoletransferase: cobS (AOT14_05930).
Coproporphyrin III => Fe-coproporphyrin III. Fe-coproporphyrin III + 2 H+ <=> Coproporphyrin III + Fe2+ (R11329, EC 4.99.1.9). Catalysed by protoporphyrin/coproporphyrin ferrochelatase: hemH.
Cob(I)yrinate a,c diamide => Adenosyl cobyrinate a,c diamide. Cob(I)yrinate a,c diamide + ATP <=> Adenosyl cobyrinate a,c diamide + Triphosphate (R05220, EC 2.5.1.17). Catalysed by cob(I)alamin adenosyltransferase: AOT14_29410.
Uroporphyrinogen I => Coproporphyrinogen I. Uroporphyrinogen I <=> Coproporphyrinogen I + 4 CO2 (R04972, EC 4.1.1.37). Catalysed by uroporphyrinogen decarboxylase: hemE.
Fe2+ => Fe3+. Oxygen + 4 Fe2+ + 4 H+ <=> 4 Fe3+ + 2 H2O (R00078, EC 1.16.3.1). Catalysed by bacterioferritin: bfr_2 (AOT14_31480), bfrA_1 (AOT14_24710), bfr_1 (AOT14_26150).
Heme => Heme O. Heme + H2O + trans,trans-Farnesyl diphosphate <=> Heme O + Diphosphate (R07411, EC 2.5.1.141). Catalysed by heme o synthase: AOT14_00700.
Heme O => Heme A. Heme O + H2O + 2 Acceptor <=> Heme A + 2 Reduced acceptor (R07412, EC 1.17.99.9). Catalysed by heme a synthase: AOT14_00690.
Cob(I)alamin => Cobamide coenzyme. ATP + Cob(I)alamin <=> Triphosphate + Cobamide coenzyme (R01492, EC 2.5.1.17). Catalysed by cob(I)alamin adenosyltransferase: AOT14_29410.
Cobinamide => Adenosyl cobinamide. ATP + Cobinamide <=> Triphosphate + Adenosyl cobinamide (R07268, EC 2.5.1.17). Catalysed by cob(I)alamin adenosyltransferase: AOT14_29410.

Name of this pathway: Porphyrin metabolism - Stenotrophomonas acidaminiphila
KEGG pathway sacz00860
Class: Metabolism > Metabolism of cofactors and vitamins

Modules complete in this genome
Heme biosynthesis, plants and bacteria, glutamate => heme (M00121)
Siroheme biosynthesis, glutamyl-tRNA => siroheme (M00846)
